Organism: Erwinia billingiae Eb661. Proteins placed by automatic annotation (unreviewed entries).

Sub-pathway: phosphatidate from CDP-diacylglycerol
Step 1 of 1: CDP-diacylglycerol diphosphatase (EC 3.6.1.26). Genes: cdh (EbC_01330, D8MKK8)
  a CDP-1,2-diacyl-sn-glycerol + H2O = a 1,2-diacyl-sn-glycero-3-phosphate + CMP + 2 H(+) [RHEA:15221]

Pathway: CDP-diacylglycerol degradation (phospholipid metabolism) in Erwinia billingiae Eb661.
